A KEGG organism pathway
Organism: Dolichospermum compactum (Prokaryotes > Bacteria > Cyanobacteriota > Dolichospermum)
Genes are placed on KEGG's reference pathway by orthology. The organism may not use every step.
Only part of this genome's gene assignments is listed here.

## Reaction sequence 1
Step 1: Oxaloacetate + Acetyl-CoA <=> Citrate. Citrate + CoA <=> Acetyl-CoA + H2O + Oxaloacetate (R00351, EC 2.3.3.5). Catalysed by 2-methylcitrate synthase: NIES806_42220.
Step 2: Citrate <=> Isocitrate. Citrate <=> cis-Aconitate + H2O (R01325, EC 4.2.1.3). Catalysed by aconitate hydratase 2 / 2-methylisocitrate dehydratase: NIES806_06660. Then: Isocitrate <=> cis-Aconitate + H2O (R01900, EC 4.2.1.3). Catalysed by aconitate hydratase 2 / 2-methylisocitrate dehydratase: NIES806_06660. Alternatively: Citrate <=> Isocitrate (R01324, EC 4.2.1.3). Catalysed by aconitate hydratase 2 / 2-methylisocitrate dehydratase: NIES806_06660.
Step 3: Isocitrate => 2-Oxoglutarate. Isocitrate + NADP+ <=> Oxalosuccinate + NADPH + H+ (R01899, EC 1.1.1.42). Catalysed by isocitrate dehydrogenase: icd (NIES806_46780). Then: Oxalosuccinate <=> 2-Oxoglutarate + CO2 (R00268, EC 1.1.1.42). Catalysed by isocitrate dehydrogenase: icd. Alternatively: Isocitrate + NADP+ <=> 2-Oxoglutarate + CO2 + NADPH + H+ (R00267, EC 1.1.1.42). Catalysed by isocitrate dehydrogenase: icd.

## Reaction sequence 2
Step 1: Pyruvate + Thiamin diphosphate => 2-(alpha-Hydroxyethyl)thiamine diphosphate. Pyruvate + Thiamin diphosphate <=> 2-(alpha-Hydroxyethyl)thiamine diphosphate + CO2 (R00014, EC 1.2.4.1). Catalysed by pyruvate dehydrogenase E1 component subunit alpha: NIES806_30540; pyruvate dehydrogenase E1 component subunit beta: NIES806_37470.
Step 2: 2-(alpha-Hydroxyethyl)thiamine diphosphate + Enzyme N6-(lipoyl)lysine <=> [Dihydrolipoyllysine-residue acetyltransferase] S-acetyldihydrolipoyllysine + Thiamin diphosphate (R03270, EC 1.2.4.1). Catalysed by pyruvate dehydrogenase E1 component subunit alpha: NIES806_30540; pyruvate dehydrogenase E1 component subunit beta: NIES806_37470.
Step 3: [Dihydrolipoyllysine-residue acetyltransferase] S-acetyldihydrolipoyllysine <=> Acetyl-CoA + Enzyme N6-(dihydrolipoyl)lysine. Acetyl-CoA + Enzyme N6-(dihydrolipoyl)lysine <=> CoA + [Dihydrolipoyllysine-residue acetyltransferase] S-acetyldihydrolipoyllysine (R02569, EC 2.3.1.12). Catalysed by pyruvate dehydrogenase E2 component (dihydrolipoyllysine-residue acetyltransferase): NIES806_13980.
* Alternative to steps 1-3: Pyruvate => Acetyl-CoA. Pyruvate + CoA + NAD+ <=> Acetyl-CoA + CO2 + NADH + H+ (R00209, EC 1.2.1.104). Catalysed by pyruvate dehydrogenase E1 component subunit alpha: NIES806_30540; pyruvate dehydrogenase E1 component subunit beta: NIES806_37470; dihydrolipoyl dehydrogenase: NIES806_20780; pyruvate dehydrogenase E2 component (dihydrolipoyllysine-residue acetyltransferase): NIES806_13980. Alternatively: 2 Reduced ferredoxin + Acetyl-CoA + CO2 + 2 H+ <=> 2 Oxidized ferredoxin + Pyruvate + CoA (R01196, EC 1.2.7.1). Catalysed by pyruvate-ferredoxin/flavodoxin oxidoreductase: NIES806_24840, NIES806_38560. Alternatively: Pyruvate + CoA + Oxidized flavodoxin <=> Acetyl-CoA + CO2 + Reduced flavodoxin (R10866, EC 1.2.8.1). Catalysed by pyruvate-ferredoxin/flavodoxin oxidoreductase: NIES806_24840, NIES806_38560.
Step 4: Enzyme N6-(dihydrolipoyl)lysine <=> Enzyme N6-(lipoyl)lysine. Enzyme N6-(dihydrolipoyl)lysine + NAD+ <=> Enzyme N6-(lipoyl)lysine + NADH + H+ (R07618, EC 1.8.1.4). Catalysed by dihydrolipoyl dehydrogenase: NIES806_20780.

## Reaction sequence 3 (genes listed for only part of it)
Step 1: Acetyl-CoA + Oxaloacetate <=> Citrate. Reaction R00351 (NIES806_42220), as in step 1 of reaction sequence 1.
Step 2: Citrate <=> Isocitrate. Reaction R01325 (NIES806_06660), as in step 2 of reaction sequence 1. Then: Reaction R01900 (NIES806_06660), as in step 2 of reaction sequence 1. Alternatively: Reaction R01324 (NIES806_06660), as in step 2 of reaction sequence 1.
Step 3: Isocitrate => 2-Oxoglutarate. Reaction R01899 (icd), as in step 3 of reaction sequence 1. Then: Reaction R00268 (icd), as in step 3 of reaction sequence 1. Alternatively: Reaction R00267 (icd), as in step 3 of reaction sequence 1.
Step 4: 2-Oxoglutarate + Enzyme N6-(lipoyl)lysine => [Dihydrolipoyllysine-residue succinyltransferase] S-succinyldihydrolipoyllysine. Reaction R00621 then R03316 or R01700.
Step 5: [Dihydrolipoyllysine-residue succinyltransferase] S-succinyldihydrolipoyllysine <=> Succinyl-CoA + Enzyme N6-(dihydrolipoyl)lysine. Reaction R02570.
Step 6: Enzyme N6-(dihydrolipoyl)lysine <=> Enzyme N6-(lipoyl)lysine. Reaction R07618 (NIES806_20780), as in step 4 of reaction sequence 2.
Step 7: Succinyl-CoA <=> Succinate. ATP + Succinate + CoA <=> ADP + Orthophosphate + Succinyl-CoA (R00405, EC 6.2.1.5). Catalysed by succinyl-CoA synthetase alpha subunit: NIES806_34770; succinyl-CoA synthetase beta subunit: NIES806_34780.
Step 8: Succinate <=> Fumarate. Quinone + Succinate <=> Hydroquinone + Fumarate (R02164, EC 1.3.5.1). Catalysed by succinate dehydrogenase flavoprotein subunit: NIES806_22600; succinate dehydrogenase iron-sulfur subunit: NIES806_36080.
Step 9: Fumarate <=> (S)-Malate. Reaction R01082.
Step 10: (S)-Malate => Oxaloacetate. Reaction R00342 or R00361.

Name of this pathway: Citrate cycle (TCA cycle) - Dolichospermum compactum
KEGG pathway dcm00020
Class: Metabolism > Carbohydrate metabolism

## Modules complete in this genome
* Citrate cycle, first carbon oxidation, oxaloacetate => 2-oxoglutarate (M00010)
* Pyruvate oxidation, pyruvate => acetyl-CoA (M00307)
